EMBL GEMs Neisseria zoodegmatis DSM 21643: Transport, Outer Membrane
Organism: Neisseria zoodegmatis DSM 21643
22 reactions and 2 genes.
The model file names no subsystems; reactions are grouped by the subsystem or pathway that their identifiers have in BiGG, VMH, KEGG or MetaCyc, so a group may be only a fragment of its pathway.

1. 4-Hydroxybenzoate transport (extracellular)
   4-Hydroxybenzoate [extracellular space] <-> 4-Hydroxybenzoate [periplasm]
   Genes: WP_085364069.1

2. Benzoate transport via diffusion (extracellular to periplasm)
   Benzoate [extracellular space] <-> Benzoate [periplasm]
   Genes: WP_085364069.1

3. Catechol transport via diffusion  extracellular to periplasm
   Catechol [extracellular space] <-> Catechol [periplasm]

4. Cromate transport via diffusion (extracellular to periplasm)
   Chromate [extracellular space] <-> Chromate [periplasm]
   Genes: WP_085364069.1

5. Deoxyadenosine transport via diffusion (extracellular to periplasm)
   Deoxyadenosine [extracellular space] <-> Deoxyadenosine [periplasm]

6. Fatty acid (dodecanoate) transport via facilitated irreversible diffusion (extracellular to periplasm)
   Dodecanoate (n-C12:0) [extracellular space] -> Dodecanoate (n-C12:0) [periplasm]
   Genes: WP_085364124.1

7. Deoxyuridine transport via diffusion (extracellular to periplasm)
   Deoxyuridine [extracellular space] <-> Deoxyuridine [periplasm]

8. Ferrioxamine G fe transport via ton system extermal
   H+ [periplasm] + Ferrioxamine-G-fe [extracellular space] -> H+ [cytosol] + Ferrioxamine-G-fe [periplasm]

9. Guanine transport via diffusion (extracellular to periplasm)
   Guanine [extracellular space] <-> Guanine [periplasm]
   Genes: WP_085364069.1

10. Hexadecanoate transport via facilitated irreversible diffusion (extracellular to periplasm)
   Hexadecanoate (n-C16:0) [extracellular space] -> Hexadecanoate (n-C16:0) [periplasm]
   Genes: WP_085364124.1

11. Hexadecenoate transport via facilitated irreversible diffusion (extracellular to periplasm)
   Hexadecenoate (n-C16:1) [extracellular space] -> Hexadecenoate (n-C16:1) [periplasm]
   Genes: WP_085364124.1

12. Inosine transport via diffusion (extracellular to periplasm)
   Inosine [extracellular space] <-> Inosine [periplasm]

13. KDO(2)-lipid IV A transport via vector (periplasm to extracellular)
   KDO(2)-lipid IV(A) [periplasm] -> KDO(2)-lipid IV(A) [extracellular space]

14. Octadecanoate transport via facilitated irreversible diffusion (extracellular to periplasm)
   Octadecanoate (n-C18:0) [extracellular space] -> Octadecanoate (n-C18:0) [periplasm]
   Genes: WP_085364124.1

15. Octadecenoate (n-C18:1) transport via facilitated irreversible diffusion (extracellular to periplasm)
   Octadecenoate (n-C18:1) [extracellular space] -> Octadecenoate (n-C18:1) [periplasm]
   Genes: WP_085364124.1

16. Oxalate:Formate antiporter (extracellular to periplasm)
   Oxalate [extracellular space] <-> Oxalate [periplasm]
   Genes: WP_085364069.1

17. Protoheme transport irreversible out via diffusion (periplasm to extracellular)
   Protoheme [periplasm] -> Protoheme [extracellular space]

18. P Xylt1
   P-methyltoluene [extracellular space] <-> P-methyltoluene [periplasm]

19. Salmochelin S4 Fe III transport via ton system extracellular
   H+ [periplasm] + Salmochelin-S4-Fe-III [extracellular space] -> H+ [cytosol] + Salmochelin-S4-Fe-III [periplasm]

20. Toluene  outer membrane porin transport
   Toluene [extracellular space] <-> Toluene [periplasm]
   Genes: WP_085364069.1

21. Tetradecanoate transport via facilitated irreversible diffusion (extracellular to periplasm)
   Tetradecanoate (n-C14:0) [extracellular space] -> Tetradecanoate (n-C14:0) [periplasm]
   Genes: WP_085364124.1

22. Tetradecenoate transport via facilitated irreversible diffusion (extracellular to periplasm)
   Tetradecenoate (n-C14:1) [extracellular space] -> Tetradecenoate (n-C14:1) [periplasm]
   Genes: WP_085364124.1